MapMan bin: RNA processing > RNA modification > tRNA maturation > tRNA methylation > tRNA adenine-methyltransferase (TRM13)
Species: Beta vulgaris subsp. vulgaris
Database: MapMan bin assignment (MapMan store resource 534)
Identifier: 16.2.4.12.12
Parent bin: RNA processing > RNA modification > tRNA maturation > tRNA methylation

Genes assigned to this bin (1):
- bv5_122280_tyyh
